Pathway: Valine, leucine and isoleucine biosynthesis - Cyphomyrmex costatus
KEGG pathway ccoa00290
Organism: Cyphomyrmex costatus (Eukaryotes > Animals > Insects > Hymenoptera)
The steps and any description are KEGG's general ones. This genome's genes are matched to them by orthology.
Only part of this genome's gene assignments is listed here.
Class: Metabolism > Amino acid metabolism

Reactions
* 3-Methyl-2-oxobutanoic acid => L-Valine. L-Valine + 2-Oxoglutarate <=> 3-Methyl-2-oxobutanoic acid + L-Glutamate (R01214, EC 2.6.1.42). Catalysed by branched-chain amino acid aminotransferase: Bcat (108783406).
* (S)-3-Methyl-2-oxopentanoic acid => L-Isoleucine. L-Isoleucine + 2-Oxoglutarate <=> (S)-3-Methyl-2-oxopentanoic acid + L-Glutamate (R02199, EC 2.6.1.42). Catalysed by branched-chain amino acid aminotransferase: Bcat.
* L-Leucine <=> 4-Methyl-2-oxopentanoate. L-Leucine + 2-Oxoglutarate <=> 4-Methyl-2-oxopentanoate + L-Glutamate (R01090, EC 2.6.1.42). Catalysed by branched-chain amino acid aminotransferase: Bcat.
